A KEGG organism pathway
Organism: Megalopta genalis (Eukaryotes > Animals > Insects > Hymenoptera)
Genes are placed on KEGG's reference pathway by orthology. The organism may not use every step.

Genes:
- pyd (117224131): tight junction protein ZO-1-like isoform X1 [K05701]
- shot (117220793): microtubule-actin cross-linking factor 1 isoform X1 [K10382]
- LanA (117222405): laminin subunit alpha [K06240]
- Col4a1 (117223274): collagen alpha-1(IV) chain [K06237]
- 117223275: collagen alpha-5(IV) chain-like [K06237]
- 117225756: collagen alpha-5(IV) chain-like isoform X1 [K06237]
- Liprin-gamma (117226118): liprin-beta-1 isoform X1 [K28344]
- Tg (117219279): annulin isoform X1 [K05619; EC 2.3.2.13]
- 117229496: hemocyte protein-glutamine gamma-glutamyltransferase-like [K05619; EC 2.3.2.13]
- 117223955: elongation of very long chain fatty acids protein 1-like [K10247; EC 2.3.1.199]
- 117223997: elongation of very long chain fatty acids protein 1-like [K10247; EC 2.3.1.199]
- 117222472: elongation of very long chain fatty acids protein 4-like [K10249; EC 2.3.1.199]
- 117222473: elongation of very long chain fatty acids protein 4-like [K10249; EC 2.3.1.199]
- 117227910: elongation of very long chain fatty acids protein 4-like isoform X1 [K10249; EC 2.3.1.199]
- Fatp1 (117218018): long-chain fatty acid transport protein 1-like [K08745; EC 6.2.1.-]
- 117222461: long-chain fatty acid transport protein 4-like [K08745; EC 6.2.1.-]
- Fatp3 (117224767): long-chain fatty acid transport protein 4 isoform X1 [K08745; EC 6.2.1.-]
- lace (117219048): serine palmitoyltransferase 2 isoform X1 [K00654; EC 2.3.1.50]
- Spt-I (117223422): serine palmitoyltransferase 1 [K00654; EC 2.3.1.50]
- Kdsr (117223077): 3-ketodihydrosphingosine reductase [K04708; EC 1.1.1.102]
- GlcT (117229988): ceramide glucosyltransferase [K00720; EC 2.4.1.80]
- ldd (117218991): uncharacterized protein LOC117218991 isoform X1 [K05646]
- 117217345: lysosomal acid glucosylceramidase-like [K01201; EC 3.2.1.45]
- 117217511: putative glucosylceramidase 3 isoform X1 [K01201; EC 3.2.1.45]
- 117217512: putative glucosylceramidase 3 [K01201; EC 3.2.1.45]
- 117228325: lysosomal acid glucosylceramidase-like [K01201; EC 3.2.1.45]
- 117230101: lysosomal acid glucosylceramidase-like isoform X1 [K01201; EC 3.2.1.45]
- mts (117224582): serine/threonine-protein phosphatase 2A catalytic subunit alpha isoform [K04382; EC 3.1.3.16]
- Pp2A-29B (117223013): serine/threonine-protein phosphatase 2A 65 kDa regulatory subunit A alpha isoform isoform X1 [K03456]
- tws (117219586): serine/threonine-protein phosphatase 2A 55 kDa regulatory subunit B beta isoform isoform X1 [K04354]
- 117219933: uncharacterized protein LOC117219933 isoform X1 [K11583]
- 117221289: serine/threonine-protein phosphatase 2A 56 kDa regulatory subunit epsilon isoform isoform X1 [K11584]
- 117224418: serine/threonine-protein phosphatase 2A 56 kDa regulatory subunit gamma isoform-like isoform X1 [K11584]
- wdb (117228352): serine/threonine-protein phosphatase 2A 56 kDa regulatory subunit epsilon isoform-like isoform X1 [K11584]
- 117222962: furin-like protease 1 isoform X1 [K01349; EC 3.4.21.75]
- 117228305: transmembrane protease serine 9-like [K08664; EC 3.4.21.-]
- 117229456: bleomycin hydrolase isoform X1 [K01372; EC 3.4.22.40]

The pathway described above: Cornified envelope formation - Megalopta genalis
KEGG pathway mgen04382
Class: Organismal Systems > Development and regeneration
